A KEGG organism pathway
Organism: Aestuariibaculum sp. YM273 (Prokaryotes > Bacteria > Bacteroidota > Aestuariibaculum)
Derived from the reference map by orthology, which does not show that the pathway is active here.

[Reaction sequence 1]
Step 1: D-Ribulose 5-phosphate <=> D-Arabinose 5-phosphate. D-Arabinose 5-phosphate <=> D-Ribulose 5-phosphate (R01530, EC 5.3.1.13). Catalysed by arabinose-5-phosphate isomerase: RBH94_01225.
Step 2: D-Arabinose 5-phosphate => 3-Deoxy-D-manno-octulosonate 8-phosphate. 3-Deoxy-D-manno-octulosonate 8-phosphate + Orthophosphate <=> Phosphoenolpyruvate + D-Arabinose 5-phosphate + H2O (R03254, EC 2.5.1.55). Catalysed by 2-dehydro-3-deoxyphosphooctonate aldolase (KDO 8-P synthase): kdsA (RBH94_01980).
Step 3: 3-Deoxy-D-manno-octulosonate 8-phosphate => 3-Deoxy-D-manno-octulosonate. 3-Deoxy-D-manno-octulosonate 8-phosphate + H2O <=> 3-Deoxy-D-manno-octulosonate + Orthophosphate (R03350, EC 3.1.3.45). Catalysed by 3-deoxy-D-manno-octulosonate 8-phosphate phosphatase (KDO 8-P phosphatase): RBH94_12425.
Step 4: 3-Deoxy-D-manno-octulosonate => CMP-3-deoxy-D-manno-octulosonate. CTP + 3-Deoxy-D-manno-octulosonate <=> Diphosphate + CMP-3-deoxy-D-manno-octulosonate (R03351, EC 2.7.7.38). Catalysed by 3-deoxy-manno-octulosonate cytidylyltransferase (CMP-KDO synthetase): kdsB (RBH94_13275).

[Reaction sequence 2]
Step 1: D-Glucose 1-phosphate => dTDP-glucose. dTTP + D-Glucose 1-phosphate <=> Diphosphate + dTDP-glucose (R02328, EC 2.7.7.24). Catalysed by glucose-1-phosphate thymidylyltransferase: RBH94_05395, rfbA (RBH94_05615).
Step 2: dTDP-glucose => dTDP-4-oxo-6-deoxy-D-glucose. dTDP-glucose <=> dTDP-4-oxo-6-deoxy-D-glucose + H2O (R06513, EC 4.2.1.46). Catalysed by dTDP-glucose 4,6-dehydratase: RBH94_05530, rfbB (RBH94_05620).
Step 3: dTDP-4-oxo-6-deoxy-D-glucose <=> dTDP-4-dehydro-beta-L-rhamnose (R06514, EC 5.1.3.13). Catalysed by dTDP-4-dehydrorhamnose 3,5-epimerase: rfbC (RBH94_05610).
Step 4: dTDP-4-dehydro-beta-L-rhamnose => dTDP-L-rhamnose. dTDP-L-rhamnose + NADP+ <=> dTDP-4-dehydro-beta-L-rhamnose + NADPH + H+ (R02777, EC 1.1.1.133). Catalysed by dTDP-4-dehydrorhamnose reductase: rfbD (RBH94_05605).

[Reaction sequence 3]
Step 1: UDP-N-acetyl-alpha-D-glucosamine => UDP-N-acetyl-2-amino-2-deoxy-D-glucuronate. UDP-N-acetyl-alpha-D-glucosamine + 2 NAD+ + H2O <=> UDP-N-acetyl-2-amino-2-deoxy-D-glucuronate + 2 NADH + 2 H+ (R00421, EC 1.1.1.136). Catalysed by UDP-N-acetyl-D-glucosamine/UDP-N-acetyl-D-galactosamine dehydrogenase: RBH94_13915.
Step 2: UDP-N-acetyl-2-amino-2-deoxy-D-glucuronate <=> UDP-N-acetyl-D-galactosaminuronic acid (R08706, EC 5.1.3.45). Catalysed by UDP-N-acetylglucosamine/UDP-N-acetyl-alpha-D-glucosaminouronate 4-epimerase: RBH94_13910.
Step 3: From the substrate of step 1: UDP-N-acetyl-alpha-D-glucosamine <=> UDP-N-acetyl-D-galactosamine (R00418, EC 5.1.3.7). Catalysed by UDP-N-acetylglucosamine/UDP-N-acetyl-alpha-D-glucosaminouronate 4-epimerase: RBH94_13910.
Step 4: UDP-N-acetyl-D-galactosamine => UDP-N-acetyl-D-galactosaminuronic acid. UDP-N-acetyl-D-galactosamine + 2 NAD+ + H2O <=> UDP-N-acetyl-D-galactosaminuronic acid + 2 NADH + 2 H+ (R06894, EC 1.1.1.-). Catalysed by UDP-N-acetyl-D-glucosamine/UDP-N-acetyl-D-galactosamine dehydrogenase: RBH94_13915.

[Reaction sequence 4]
Step 1: GDP-mannose => GDP-4-dehydro-6-deoxy-D-mannose. GDP-mannose <=> GDP-4-dehydro-6-deoxy-D-mannose + H2O (R00888, EC 4.2.1.47). Catalysed by GDPmannose 4,6-dehydratase: gmd (RBH94_05600).
Step 2: GDP-4-dehydro-6-deoxy-D-mannose => GDP-L-fucose. GDP-L-fucose + NADP+ <=> GDP-4-dehydro-6-deoxy-D-mannose + NADPH + H+ (R05692, EC 1.1.1.271). Catalysed by GDP-L-fucose synthase: RBH94_05595.

[Further reactions]
UDP-glucose => UDP-glucuronate. UDP-glucose + H2O + 2 NAD+ <=> UDP-glucuronate + 2 NADH + 2 H+ (R00286, EC 1.1.1.22). Catalysed by UDPglucose 6-dehydrogenase: RBH94_05535.
UDP-2-acetamido-2-deoxy-alpha-D-ribo-hex-3-uluronate => UDP-2-acetamido-3-amino-2,3-dideoxy-alpha-D-glucuronate. UDP-2-acetamido-2-deoxy-alpha-D-ribo-hex-3-uluronate + L-Glutamate <=> UDP-2-acetamido-3-amino-2,3-dideoxy-alpha-D-glucuronate + 2-Oxoglutarate (R10141, EC 2.6.1.98). Catalysed by UDP-2-acetamido-2-deoxy-ribo-hexuluronate aminotransferase: RBH94_07670.
D-Mannose 1-phosphate <=> GDP-mannose. GTP + D-Mannose 1-phosphate <=> Diphosphate + GDP-mannose (R00885, EC 2.7.7.13). Catalysed by mannose-1-phosphate guanylyltransferase: RBH94_02980.

[Compounds on the reference map, across all species]
UDP-glucose; UDP-N-acetyl-alpha-D-glucosamine; UDP-alpha-D-galactose; D-Fructose 6-phosphate; GDP-mannose; D-Glucose 1-phosphate; CMP-N-acetylneuraminate; UDP-glucuronate; UDP-N-acetyl-D-galactosamine; N-Acetylneuraminate; D-Mannose 6-phosphate; GDP-L-fucose; CDP-glucose; UDP-D-galacturonate; D-Mannose 1-phosphate; N-Acetyl-D-mannosamine; dTDP-4-dehydro-beta-L-rhamnose; dTDP-glucose; UDP-N-acetyl-D-mannosamine; CDP-4-dehydro-6-deoxy-D-glucose; GDP-4-dehydro-6-deoxy-D-mannose; CDP-abequose; UDP-L-iduronate; GDP-6-deoxy-D-talose; GDP-6-deoxy-D-mannose; dTDP-6-deoxy-beta-L-talose; dTDP-L-rhamnose; CDP-3,6-dideoxy-D-glucose; CDP-3,6-dideoxy-D-mannose; UDP-alpha-D-galactofuranose; dTDP-4-amino-4,6-dideoxy-D-glucose; CDP-4-dehydro-3,6-dideoxy-D-glucose; dTDP-4-amino-4,6-dideoxy-D-galactose; N-Acetyl-alpha-D-glucosamine 1-phosphate; UDP-N-acetyl-2-amino-2-deoxy-D-glucuronate; UDP-2-acetamido-4-dehydro-2,6-dideoxyglucose; UDP-2-acetamido-4-amino-2,4,6-trideoxy-alpha-D-glucose; dTDP-4-acetamido-4,6-dideoxy-D-glucose; UDP-N-acetyl-D-mannosaminouronate; dTDP-D-fucose; dTDP-4-oxo-6-deoxy-D-glucose; dTDP-3-oxo-6-deoxy-D-glucose; dTDP-3-amino-3,6-dideoxy-D-glucose; UDP-N-acetyl-D-galactosaminuronic acid; CDP-4-dehydro-3,6-dideoxy-D-glucose epimer; CDP-ascarylose; UDP-2,3-diacetamido-2,3-dideoxy-alpha-D-glucuronate; UDP-2,3-diacetamido-2,3-dideoxy-alpha-D-mannuronate; UDP-2-acetamido-2,6-dideoxy-beta-L-arabino-hexos-4-ulose; dTDP-3-amino-3,6-dideoxy-alpha-D-galactopyranose; dTDP-3-dehydro-6-deoxy-alpha-D-galactopyranose; UDP-4-amino-4,6-dideoxy-N-acetyl-beta-L-altrosamine; UDP-2,4-bis(acetamido)-2,4,6-trideoxy-beta-L-altropyranose; 2,4-Bis(acetamido)-2,4,6-trideoxy-beta-L-altropyranose; Pseudaminic acid; CMP-pseudaminic acid; dTDP-3-acetamido-3,6-dideoxy-alpha-D-galactopyranose; UDP-2-acetamido-3-amino-2,3-dideoxy-alpha-D-glucuronate; UDP-2-acetamido-2-deoxy-alpha-D-ribo-hex-3-uluronate; dTDP-4-acetamido-4,6-dideoxy-alpha-D-galactose; GDP-4-dehydro-3,6-dideoxy-alpha-D-mannose; GDP-beta-L-colitose; GDP-4-amino-4,6-dideoxy-alpha-D-mannose; GDP-4-acetamido-4,6-dideoxy-alpha-D-mannose; dTDP-alpha-D-fucofuranose; UDP-2-acetamido-2,6-dideoxy-beta-L-talose; UDP-2-acetamido-2,6-dideoxy-beta-L-lyxo-4-hexulose; UDP-N-acetyl-beta-L-fucosamine; UDP-2-acetamido-2-deoxy-alpha-D-galacturonamide; UDP-2,3-dideoxy-2-acetamido-3-acetamidino-alpha-D-mannuronic acid; UDP-2-acetamido-4-(D-alanylamino)-2,4,6-trideoxy-alpha-D-glucopyranose; UDP-2-acetamido-4-(D-alanylamino)-2,4,6-trideoxy-alpha-D-mannopyranose; 2-Acetamido-4-(D-alanylamino)-2,4,6-trideoxy-D-mannopyranose; 5-N-Acetyl-7-N-(D-alanyl)-legionaminic acid; CMP-5-N-acetyl-7-N-(D-alanyl)-legionaminic acid; UDP-2,4-diacetamido-2,4,6-trideoxy-beta-L-idose; UDP-2,4-diacetamido-2,4,6-trideoxy-beta-L-gulose; 2,4-Diacetamido-2,4,6-trideoxy-beta-L-gulose; 5,7-Diacetamido-3,5,7,9-tetradeoxy-L-glycero-D-galacto-non-2-ulosonic acid; CMP-5,7-diacetamido-3,5,7,9-tetradeoxy-L-glycero-D-galacto-non-2-ulosonic acid; dTDP-3-acetamido-3,6-dideoxy-alpha-D-glucose; UDP-2-acetamido-2,6-dideoxy-beta-L-mannose; UDP-2-acetamido-2,6-dideoxy-beta-L-glucose; UDP-2-acetamido-2,6-dideoxy-alpha-D-galactose; UDP-2-acetamido-2,6-dideoxy-alpha-D-glucose; UDP-2,6-dideoxy-2-acetamidino-beta-L-galactose; UDP-4-amino-4,6-dideoxy-N-acetyl-beta-L-idosamine; GDP-N-formyl-alpha-D-perosamine; UDP-2-acetamido-4-amino-2,4,6-trideoxy-D-galactose; UDP-2-acetamido-2-deoxy-L-altruronic acid

This pathway is O-Antigen nucleotide sugar biosynthesis - Aestuariibaculum sp. YM273.
KEGG pathway aest00541
Class: Metabolism > Glycan biosynthesis and metabolism

The O-antigen is a repetitive glycan polymer with a repeat unit of two to six sugar residues, and comprises the outermost and immunogenic domain of the lipopolysaccharide (map00540). Most of the sugar residues are derived from nucleotide sugars and the genes for their biosynthesis seem to be well conserved among Gram-negative bacterial species. They include UDP-sugars synthesized from Glc-1P via UDP-Glc or from GlcNAc-1P via UDP-GlcNAc, GDP-sugars synthesized from Fru-6P via GDP-Man, and dTDP-sugars and CDP-sugars synthesized from Glc-1P via dTDP-Glc and CDP-Glc, respectively. CMP-sugars are also synthesized from UDP-GlcNAc. The O-antigen nucleotide sugar biosynthesis genes often form gene clusters with glycosyltransferase genes and other processing genes such as for translocation and polymerization.

[Modules complete in this genome]
CMP-KDO biosynthesis, ribulose-5P => CMP-KDO (M00063)
dTDP-L-Rha biosynthesis, Glc-1P => dTDP-L-Rha (M00793)
GDP-L-Fuc biosynthesis, GDP-Man => GDP-L-Fuc (M01016)
UDP-GalNAcA biosynthesis, UDP-GlcNAc => UDP-GalNAcA (M01036)

[Related pathways]
Amino sugar and nucleotide sugar metabolism
